Pathway: Valine, leucine and isoleucine degradation - Streptomyces luteireticuli
KEGG pathway slua00280
Organism: Streptomyces luteireticuli (Prokaryotes > Bacteria > Actinomycetota > Streptomyces)
The steps and any description are KEGG's general ones. This genome's genes are matched to them by orthology.
Class: Metabolism > Amino acid metabolism

## Propanoyl-CoA metabolism, propanoyl-CoA => succinyl-CoA (module M00741, complete in this genome)
1) Propanoyl-CoA => (S)-Methylmalonyl-CoA. ATP + Propanoyl-CoA + HCO3- <=> ADP + Orthophosphate + (S)-Methylmalonyl-CoA (R01859, EC 6.4.1.3). Catalysed by acetyl-CoA/propionyl-CoA/long-chain acyl-CoA carboxylase, biotin carboxylase, biotin carboxyl carrier protein: AB8735_23305; propionyl-CoA/long-chain acyl-CoA carboxylase carboxyl transferase subunit: AB8735_23335; acyl-CoA carboxylase epsilon subunit: AB8735_23330.
2) (S)-Methylmalonyl-CoA <=> (R)-Methylmalonyl-CoA. (R)-Methylmalonyl-CoA <=> (S)-Methylmalonyl-CoA (R02765, EC 5.1.99.1). Catalysed by methylmalonyl-CoA/ethylmalonyl-CoA epimerase: mce (AB8735_25715).
3) (R)-Methylmalonyl-CoA <=> Succinyl-CoA (R00833, EC 5.4.99.2). Catalysed by methylmalonyl-CoA mutase: scpA (AB8735_07215), mutA (AB8735_07220); methylmalonyl-CoA mutase, N-terminal domain: AB8735_22935.

## Leucine degradation, leucine => acetoacetate + acetyl-CoA (module M00036, partly present)
1) L-Leucine <=> 4-Methyl-2-oxopentanoate. L-Leucine + 2-Oxoglutarate <=> 4-Methyl-2-oxopentanoate + L-Glutamate (R01090, EC 2.6.1.42). Catalysed by branched-chain amino acid aminotransferase: AB8735_08415, AB8735_26590.
2) 4-Methyl-2-oxopentanoate + Enzyme N6-(lipoyl)lysine => [Dihydrolipoyllysine-residue (2-methylpropanoyl)transferase] S-(3-methylbutanoyl)dihydrolipoyllysine. 4-Methyl-2-oxopentanoate + Thiamin diphosphate <=> 3-Methyl-1-hydroxybutyl-ThPP + CO2 (R07601, EC 1.2.4.4). Catalysed by 2-oxoisovalerate dehydrogenase E1 component subunit alpha: pdhA (AB8735_19140), pdhA (AB8735_19235); 2-oxoisovalerate dehydrogenase E1 component subunit beta: AB8735_19135, AB8735_19230. Then: 3-Methyl-1-hydroxybutyl-ThPP + Enzyme N6-(lipoyl)lysine <=> [Dihydrolipoyllysine-residue (2-methylpropanoyl)transferase] S-(3-methylbutanoyl)dihydrolipoyllysine + Thiamin diphosphate (R07602, EC 1.2.4.4). Catalysed by 2-oxoisovalerate dehydrogenase E1 component subunit alpha: pdhA; 2-oxoisovalerate dehydrogenase E1 component subunit beta: AB8735_19135, AB8735_19230.
3) [Dihydrolipoyllysine-residue (2-methylpropanoyl)transferase] S-(3-methylbutanoyl)dihydrolipoyllysine => 3-Methylbutanoyl-CoA + Enzyme N6-(dihydrolipoyl)lysine. 3-Methylbutanoyl-CoA + Enzyme N6-(dihydrolipoyl)lysine <=> CoA + [Dihydrolipoyllysine-residue (2-methylpropanoyl)transferase] S-(3-methylbutanoyl)dihydrolipoyllysine (R04097, EC 2.3.1.168). Catalysed by 2-oxoisovalerate dehydrogenase E2 component (dihydrolipoyl transacylase): AB8735_19130, AB8735_19225.
4) Enzyme N6-(dihydrolipoyl)lysine => Enzyme N6-(lipoyl)lysine. Enzyme N6-(dihydrolipoyl)lysine + NAD+ <=> Enzyme N6-(lipoyl)lysine + NADH + H+ (R07618, EC 1.8.1.4). Catalysed by dihydrolipoyl dehydrogenase: lpdA (AB8735_11435).
5) From the product of step 3: 3-Methylbutanoyl-CoA => 3-Methylcrotonyl-CoA. 3-Methylbutanoyl-CoA + FAD <=> 3-Methylcrotonyl-CoA + FADH2 (R04095, EC 1.3.8.7). Catalysed by acyl-CoA dehydrogenase: AB8735_00360, AB8735_01885, AB8735_03125, AB8735_05400, AB8735_28405.
6) 3-Methylcrotonyl-CoA => 3-Methylglutaconyl-CoA. ATP + 3-Methylcrotonyl-CoA + HCO3- <=> ADP + Orthophosphate + 3-Methylglutaconyl-CoA (R04138, EC 6.4.1.4). Catalysed by 3-methylcrotonyl-CoA carboxylase alpha subunit: AB8735_14990; 3-methylcrotonyl-CoA carboxylase beta subunit: AB8735_14985.
7) 3-Methylglutaconyl-CoA <=> (S)-3-Hydroxy-3-methylglutaryl-CoA. Reaction R02085. No gene is listed for this step.
8) (S)-3-Hydroxy-3-methylglutaryl-CoA => Acetoacetate. (S)-3-Hydroxy-3-methylglutaryl-CoA <=> Acetyl-CoA + Acetoacetate (R01360, EC 4.1.3.4). Catalysed by hydroxymethylglutaryl-CoA lyase: AB8735_14995.

## Further reactions
3-Methyl-2-oxobutanoic acid + Thiamin diphosphate => 2-Methyl-1-hydroxypropyl-ThPP. 3-Methyl-2-oxobutanoic acid + Thiamin diphosphate <=> 2-Methyl-1-hydroxypropyl-ThPP + CO2 (R07599, EC 1.2.4.4). Catalysed by 2-oxoisovalerate dehydrogenase E1 component subunit alpha: pdhA; 2-oxoisovalerate dehydrogenase E1 component subunit beta: AB8735_19135, AB8735_19230.
2-Methyl-1-hydroxypropyl-ThPP + Enzyme N6-(lipoyl)lysine <=> [Dihydrolipoyllysine-residue (2-methylpropanoyl)transferase] S-(2-methylpropanoyl)dihydrolipoyllysine + Thiamin diphosphate (R07600, EC 1.2.4.4). Catalysed by 2-oxoisovalerate dehydrogenase E1 component subunit alpha: pdhA; 2-oxoisovalerate dehydrogenase E1 component subunit beta: AB8735_19135, AB8735_19230.
(S)-3-Methyl-2-oxopentanoic acid + Thiamin diphosphate => 2-Methyl-1-hydroxybutyl-ThPP. (S)-3-Methyl-2-oxopentanoic acid + Thiamin diphosphate <=> 2-Methyl-1-hydroxybutyl-ThPP + CO2 (R07603, EC 1.2.4.4). Catalysed by 2-oxoisovalerate dehydrogenase E1 component subunit alpha: pdhA; 2-oxoisovalerate dehydrogenase E1 component subunit beta: AB8735_19135, AB8735_19230.
Enzyme N6-(lipoyl)lysine + 2-Methyl-1-hydroxybutyl-ThPP => [Dihydrolipoyllysine-residue (2-methylpropanoyl)transferase] S-(2-methylbutanoyl)dihydrolipoyllysine + Thiamin diphosphate. 2-Methyl-1-hydroxybutyl-ThPP + Enzyme N6-(lipoyl)lysine <=> [Dihydrolipoyllysine-residue (2-methylpropanoyl)transferase] S-(2-methylbutanoyl)dihydrolipoyllysine + Thiamin diphosphate (R07604, EC 1.2.4.4). Catalysed by 2-oxoisovalerate dehydrogenase E1 component subunit alpha: pdhA; 2-oxoisovalerate dehydrogenase E1 component subunit beta: AB8735_19135, AB8735_19230.
[Dihydrolipoyllysine-residue (2-methylpropanoyl)transferase] S-(2-methylbutanoyl)dihydrolipoyllysine => (S)-2-Methylbutanoyl-CoA + Enzyme N6-(dihydrolipoyl)lysine. (S)-2-Methylbutanoyl-CoA + Enzyme N6-(dihydrolipoyl)lysine <=> CoA + [Dihydrolipoyllysine-residue (2-methylpropanoyl)transferase] S-(2-methylbutanoyl)dihydrolipoyllysine (R03174, EC 2.3.1.168). Catalysed by 2-oxoisovalerate dehydrogenase E2 component (dihydrolipoyl transacylase): AB8735_19130, AB8735_19225.
(S)-2-Methylbutanoyl-CoA => 2-Methylbut-2-enoyl-CoA. (S)-2-Methylbutanoyl-CoA + Acceptor <=> 2-Methylbut-2-enoyl-CoA + Reduced acceptor (R03172, EC 1.3.8.5, 1.3.8.7). Catalysed by acyl-CoA dehydrogenase: AB8735_00360, AB8735_01885, AB8735_03125, AB8735_05400, AB8735_28405; short-chain 2-methylacyl-CoA dehydrogenase: AB8735_15000.
2-Methylbut-2-enoyl-CoA => (2S,3S)-3-Hydroxy-2-methylbutanoyl-CoA. (2S,3S)-3-Hydroxy-2-methylbutanoyl-CoA <=> 2-Methylbut-2-enoyl-CoA + H2O (R04204, EC 4.2.1.17). Catalysed by enoyl-CoA hydratase: AB8735_04475, AB8735_26165; 3-hydroxyacyl-CoA dehydrogenase / enoyl-CoA hydratase / 3-hydroxybutyryl-CoA epimerase: AB8735_30250.
(2S,3S)-3-Hydroxy-2-methylbutanoyl-CoA <=> 2-Methylacetoacetyl-CoA. (2S,3S)-3-Hydroxy-2-methylbutanoyl-CoA + NAD+ <=> 2-Methylacetoacetyl-CoA + NADH + H+ (R04203, EC 1.1.1.35). Catalysed by 3-hydroxyacyl-CoA dehydrogenase / enoyl-CoA hydratase / 3-hydroxybutyryl-CoA epimerase: AB8735_30250.
2-Methylacetoacetyl-CoA => Propanoyl-CoA + Acetyl-CoA. Propanoyl-CoA + Acetyl-CoA <=> CoA + 2-Methylacetoacetyl-CoA (R00927, EC 2.3.1.16). Catalysed by acetyl-CoA acyltransferase: AB8735_28550.
Acetyl-CoA <=> Acetoacetyl-CoA. 2 Acetyl-CoA <=> CoA + Acetoacetyl-CoA (R00238, EC 2.3.1.16, 2.3.1.9). Catalysed by acetyl-CoA C-acetyltransferase: AB8735_16245, AB8735_25720, AB8735_30245; acetyl-CoA acyltransferase: AB8735_28550.
Acetyl-CoA + Acetoacetyl-CoA => (S)-3-Hydroxy-3-methylglutaryl-CoA. (S)-3-Hydroxy-3-methylglutaryl-CoA + CoA <=> Acetyl-CoA + H2O + Acetoacetyl-CoA (R01978, EC 2.3.3.10). Catalysed by hydroxymethylglutaryl-CoA synthase: AB8735_28235.
[Dihydrolipoyllysine-residue (2-methylpropanoyl)transferase] S-(2-methylpropanoyl)dihydrolipoyllysine => 2-Methylpropanoyl-CoA + Enzyme N6-(dihydrolipoyl)lysine. 2-Methylpropanoyl-CoA + Enzyme N6-(dihydrolipoyl)lysine <=> CoA + [Dihydrolipoyllysine-residue (2-methylpropanoyl)transferase] S-(2-methylpropanoyl)dihydrolipoyllysine (R02662, EC 2.3.1.168). Catalysed by 2-oxoisovalerate dehydrogenase E2 component (dihydrolipoyl transacylase): AB8735_19130, AB8735_19225.
2-Methylpropanoyl-CoA => 2-Methylprop-2-enoyl-CoA. 2-Methylpropanoyl-CoA + Acceptor <=> 2-Methylprop-2-enoyl-CoA + Reduced acceptor (R02661, EC 1.3.8.5, 1.3.8.7). Catalysed by acyl-CoA dehydrogenase: AB8735_00360, AB8735_01885, AB8735_03125, AB8735_05400, AB8735_28405; short-chain 2-methylacyl-CoA dehydrogenase: AB8735_15000.
2-Methylprop-2-enoyl-CoA => (S)-3-Hydroxyisobutyryl-CoA. 2-Methylprop-2-enoyl-CoA + H2O <=> (S)-3-Hydroxyisobutyryl-CoA (R04224, EC 4.2.1.17). Catalysed by enoyl-CoA hydratase: AB8735_04475, AB8735_26165; 3-hydroxyacyl-CoA dehydrogenase / enoyl-CoA hydratase / 3-hydroxybutyryl-CoA epimerase: AB8735_30250.
(S)-3-Hydroxyisobutyrate <=> (S)-Methylmalonate semialdehyde. (S)-3-Hydroxyisobutyrate + NAD+ <=> (S)-Methylmalonate semialdehyde + NADH + H+ (R05066, EC 1.1.1.31). Catalysed by 3-hydroxyisobutyrate dehydrogenase: mmsB (AB8735_04470), AB8735_13490.
(S)-Methylmalonate semialdehyde => Methylmalonate. (S)-Methylmalonate semialdehyde + NAD+ + H2O <=> Methylmalonate + NADH + H+ (R03869, EC 1.2.1.3). Catalysed by aldehyde dehydrogenase (NAD+): AB8735_20930, AB8735_23180.
3-Methylcrotonyl-CoA <=> 3-Hydroxyisovaleryl-CoA. 3-Hydroxyisovaleryl-CoA <=> 3-Methylcrotonyl-CoA + H2O (R04137, EC 4.2.1.17). Catalysed by enoyl-CoA hydratase: AB8735_04475, AB8735_26165; 3-hydroxyacyl-CoA dehydrogenase / enoyl-CoA hydratase / 3-hydroxybutyryl-CoA epimerase: AB8735_30250.
Acetoacetate <=> Acetoacetyl-CoA. Succinyl-CoA + Acetoacetate <=> Succinate + Acetoacetyl-CoA (R00410, EC 2.8.3.5). Catalysed by 3-oxoacid CoA-transferase subunit A: AB8735_05440; 3-oxoacid CoA-transferase subunit B: AB8735_05445.
Acetoacetate => Acetoacetyl-CoA. ATP + Acetoacetate + CoA <=> AMP + Diphosphate + Acetoacetyl-CoA (R01357, EC 6.2.1.16). Catalysed by acetoacetyl-CoA synthetase: AB8735_07495.
L-Valine <=> 3-Methyl-2-oxobutanoic acid. L-Valine + 2-Oxoglutarate <=> 3-Methyl-2-oxobutanoic acid + L-Glutamate (R01214, EC 2.6.1.42). Catalysed by branched-chain amino acid aminotransferase: AB8735_08415, AB8735_26590.
L-Valine <=> 3-Methyl-2-oxobutanoic acid. L-Valine + H2O + NAD+ <=> 3-Methyl-2-oxobutanoic acid + Ammonia + NADH + H+ (R01434, EC 1.4.1.23). Catalysed by valine dehydrogenase (NAD+): AB8735_18600.
2-Methyl-3-oxopropanoate => Propanoyl-CoA. 2-Methyl-3-oxopropanoate + CoA + NAD+ <=> Propanoyl-CoA + CO2 + NADH + H+ (R00922, EC 1.2.1.27). Catalysed by malonate-semialdehyde dehydrogenase (acetylating) / methylmalonate-semialdehyde dehydrogenase: AB8735_02680, AB8735_04455, mmsA (AB8735_14900).
L-Isoleucine <=> (S)-3-Methyl-2-oxopentanoic acid. L-Isoleucine + 2-Oxoglutarate <=> (S)-3-Methyl-2-oxopentanoic acid + L-Glutamate (R02199, EC 2.6.1.42). Catalysed by branched-chain amino acid aminotransferase: AB8735_08415, AB8735_26590.
L-3-Aminoisobutanoate <=> (S)-Methylmalonate semialdehyde. L-3-Aminoisobutanoate + 2-Oxoglutarate <=> (S)-Methylmalonate semialdehyde + L-Glutamate (R04188, EC 2.6.1.22). Catalysed by 4-aminobutyrate aminotransferase / (S)-3-amino-2-methylpropionate transaminase / 5-aminovalerate transaminase: gabT (AB8735_27170).

## Modules complete in this genome
Propanoyl-CoA metabolism, propanoyl-CoA => succinyl-CoA (M00741)
